A KEGG organism pathway
Organism: Acyrthosiphon pisum (pea aphid) (Eukaryotes > Animals > Insects > other Insecta)
The steps and any description are KEGG's general ones. This genome's genes are matched to them by orthology.

Genes
  100169477: aladin [K14320]
  100569917: uncharacterized protein LOC100569917 [K18723]
  103309593: nucleoporin GLE1-like [K18723]
  100159623: ATP-dependent RNA helicase DDX19A [K18655; EC 5.6.2.7]
  100161814: ATP-dependent RNA helicase DDX19A-like [K18655; EC 5.6.2.7]
  100163149: ATP-dependent RNA helicase DDX19A [K18655; EC 5.6.2.7]
  100158693: mRNA export factor-like [K14298]
  100159808: mRNA export factor-like [K14298]
  Rae1 (100169623): mRNA export factor [K14298]
  100575262: mRNA export factor-like [K14298]
  Nup98-96 (100159941): nuclear pore complex protein Nup98-Nup96 isoform X1 [K14297]
  100573661: nuclear pore complex protein DDB_G0274915-like isoform X1 [K14297]
  100160772: nuclear pore complex protein DDB_G0274915 isoform X1 [K14317]
  mbo (100163042): nuclear pore complex protein Nup88 [K14318]
  Nup358 (100160505): E3 SUMO-protein ligase RanBP2 isoform X1 [K12172; EC 2.3.2.-]
  115034099: ran GTPase-activating protein 1 [K14319]
  lwr (100145842): lesswright [K10577]
  100161996: SUMO-conjugating enzyme UBC9-B-like [K10577]
  100166265: SUMO-conjugating enzyme UBC9-B-like [K10577]
  100569731: SUMO-conjugating enzyme UBC9-A-like [K10577]
  100569844: SUMO-conjugating enzyme UBC9-B-like [K10577]
  100570181: SUMO-conjugating enzyme UBC9-B-like [K10577]
  100570299: SUMO-conjugating enzyme UBC9-B-like [K10577]
  Smt3 (100144900): ubiquitin-like protein SMT3 [K12160]
  100164349: small ubiquitin-related modifier [K12160]
  100569579: small ubiquitin-related modifier 2-like [K12160]
  100571202: small ubiquitin-related modifier 3-like [K12160]
  100573014: small ubiquitin-related modifier 3-like [K12160]
  100573396: uncharacterized protein LOC100573396 isoform X1 [K12160]
  Nup160 (100168849): nuclear pore complex protein Nup160 [K14303]
  Nup75 (100158828): nuclear pore complex protein Nup85 [K14304]
  100168876: protein SEC13 homolog [K14004]
  100169444: protein SEC13 homolog [K14004]
  Nup107 (100165979): nuclear pore complex protein Nup107 [K14301]
  Nup133 (100166440): nuclear pore complex protein Nup133 [K14300]
  Nup44A (100165415): nucleoporin SEH1-like [K14299]
  100165430: nucleoporin Nup43 [K14305]
  100572753: nucleoporin Nup43-like [K14305]
  100160178: uncharacterized protein PF11_0213 isoform X1 [K25129]
  Elys (100571491): protein PFC0760c isoform X1 [K25129]
  100163571: nuclear pore glycoprotein p62 [K14306]
  100166248: probable nucleoporin Nup58 isoform X1 [K14307]
  Nup54 (100160250): probable nucleoporin Nup54 [K14308]
  100167060: nuclear pore complex protein Nup205-like [K14310]
  100168972: nuclear pore complex protein Nup205 [K14310]
  100568662: nuclear pore complex protein Nup205-like [K14310]
  100574979: nuclear pore complex protein Nup205 [K14310]
  100569146: nucleoporin NUP188 homolog [K14311]
  100160322: nuclear pore complex protein Nup155 [K14312]
  100163633: nuclear pore complex protein Nup155 [K14312]
  100159173: nuclear pore complex protein Nup93 [K14309]
  100165651: nuclear pore complex protein Nup93 [K14309]
  100160216: nucleoporin NUP53 [K14313]
  Ndc1 (103308411): uncharacterized protein LOC103308411 [K14315]
  Gp210 (100167685): nuclear pore membrane glycoprotein 210 [K14314]
  Kr-h2 (100163740): Krueppel homolog 2 [K20724]
  100160798: nucleoprotein TPR isoform X1 [K09291]
  Nup50 (100165407): nuclear pore complex protein Nup50 [K14295]
  100168970: nuclear pore complex protein Nup153 isoform X1 [K14296]
  100168425: nuclear pore complex protein DDB_G0274915 isoform X1 [K18721]
  Kap-alpha3 (100164919): importin subunit alpha-4 [K23583]
  Kap-alpha1 (100163141): importin subunit alpha-7 [K15042]
  Fs(2)Ket (100158993): importin subunit beta [K14293]
  Tnpo (100169518): transportin-1 [K18752]
  Tnpo-SR (100166536): transportin-3 [K15436]
  100164249: importin-4 [K20221]
  Karybeta3 (100165969): importin-5 [K20222]
  msk (100162886): importin-7 isoform X2 [K20223]
  100162908: importin-11 [K25201]
  cdm (100168706): importin-13 [K25202]
  Snup (100158696): snurportin-1 isoform X1 [K13151]
  emb (100165622): exportin-1 [K14290]
  100162776: exportin-2 [K18423]
  100572392: exportin-2 [K18423]
  100166356: exportin-4 isoform X1 [K25203]
  Ranbp21 (100161246): exportin-5 [K14289]
  ebo (100166442): exportin-6 [K25204]
  Ranbp16 (100159674): exportin-7 [K18460]
  Ran (100162905): GTP-binding nuclear protein Ran [K07936]
  100163340: elongation factor 1-alpha [K03231]
  100165786: LOW QUALITY PROTEIN: elongation factor 1-alpha 2 [K03231]
  100574365: elongation factor 1-alpha [K03231]
  Phax (100164319): phosphorylated adapter RNA export protein [K14291]
  100162404: nuclear cap-binding protein subunit 1 [K12882]
  100163290: LOW QUALITY PROTEIN: nuclear cap-binding protein subunit 1-like [K12882]
  100160944: nuclear cap-binding protein subunit 2-like [K12883]
  100163642: nuclear cap-binding protein subunit 2-like [K12883]
  100570523: nuclear cap-binding protein subunit 2-like [K12883]
  Nmd3 (100164292): 60S ribosomal export protein NMD3 [K07562]
  100166346: RNA-binding protein 8A-like [K12876]
  100166511: RNA-binding protein 8A-like [K12876]
  mago (100145821): mago nashi [K12877]
  btz (100162870): transcriptional regulator DEF1 [K14323]
  100160275: eukaryotic initiation factor 4A-III [K13025; EC 5.6.2.7]
  100164637: apoptotic chromatin condensation inducer in the nucleus [K12875]
  Bin1 (100163097): histone deacetylase complex subunit SAP18 [K14324]
  100159253: RNA-binding protein with serine-rich domain 1 isoform X1 [K14325]
  Pnn (100161237): pinin [K13114]
  100165216: THO complex subunit 4 [K12881]
  100160197: regulator of nonsense transcripts 1-like [K14326; EC 5.6.2.5, 5.6.2.3]
  Upf2 (100168119): regulator of nonsense transcripts 2 [K14327]
  Upf3 (100159460): regulator of nonsense transcripts 3B [K14328]
  100162037: nuclear RNA export factor 1 [K14284]
  100569311: nuclear RNA export factor 1-like [K14284]
  100575301: nuclear RNA export factor 1 isoform X1 [K14284]
  103310653: nuclear RNA export factor 1-like [K14284]
  100163726: uncharacterized protein LOC100163726 [K14285]
  100164717: NTF2 export factor-like [K14285]
  Hel25E (100161938): ATP-dependent RNA helicase WM6 [K12812; EC 5.6.2.7]
  Srrm1 (100160294): serine/arginine repetitive matrix protein 1 [K13171]
  100162401: microtubule-associated protein 1B isoform X1 [K14294]
  100160269: THO complex subunit 1 [K12878]
  100167909: THO complex subunit 1-like [K12878]
  tho2 (100163177): THO complex subunit 2 isoform X1 [K12879]
  thoc5 (100160295): THO complex subunit 5 homolog [K13174]
  thoc6 (100162556): THO complex subunit 6 [K13175]
  thoc7 (100158978): THO complex 7-like [K13176]
  tex (100168121): THO complex subunit 3 isoform X2 [K12880]

The pathway described above: Nucleocytoplasmic transport - Acyrthosiphon pisum (pea aphid)
KEGG pathway api03013
Class: Genetic Information Processing > Translation
